Bacteriochlorophyll biosynthesis (light-independent) in Sandaracinobacteroides saxicola

Class: Porphyrin-containing compound metabolism. Proteins placed by automatic annotation (unreviewed entries).

Member: ferredoxin:protochlorophyllide reductase (ATP-dependent) (EC 1.3.7.7). Genes: bchL (H3309_10320, A0A7G5IEJ8), bchB (H3309_10330, A0A7G5IEK0), bchN (H3309_10335, A0A7G5IMN4)
  chlorophyllide a + oxidized 2[4Fe-4S]-[ferredoxin] + 2 ADP + 2 phosphate = protochlorophyllide a + reduced 2[4Fe-4S]-[ferredoxin] + 2 ATP + 2 H2O [RHEA:28202]
Member: magnesium-protoporphyrin IX monomethyl ester (oxidative) cyclase (EC 1.14.13.81). Genes: acsF (H3309_10305, A0A7G5IMN2)
  Mg-protoporphyrin IX 13-monomethyl ester + 3 NADPH + 3 O2 + 2 H(+) = 3,8-divinyl protochlorophyllide a + 3 NADP(+) + 5 H2O [RHEA:33235]
